A KEGG organism pathway
Organism: Pseudomonas paraeruginosa PA7 (Prokaryotes > Bacteria > other Gammaproteobacteria > Pseudomonas)
The steps and any description are KEGG's general ones. This genome's genes are matched to them by orthology.

## Reaction sequence 1 (genes listed for only part of it)
Step 1: L-Methionine => S-Adenosyl-L-methionine. Orthophosphate + Diphosphate + S-Adenosyl-L-methionine <=> ATP + L-Methionine + H2O (R00177, EC 2.5.1.6). Catalysed by S-adenosylmethionine synthetase: metK (PSPA7_0649).
Step 2: S-Adenosyl-L-methionine => S-Adenosylmethioninamine. S-Adenosyl-L-methionine + H+ <=> S-Adenosylmethioninamine + CO2 (R00178, EC 4.1.1.50). Catalysed by S-adenosylmethionine decarboxylase: speD (PSPA7_0795), PSPA7_5494.
Step 3: S-Adenosylmethioninamine => 5'-Methylthioadenosine. S-Adenosylmethioninamine + Putrescine <=> 5'-Methylthioadenosine + Spermidine (R01920, EC 2.5.1.16). Catalysed by spermidine synthase: speE (PSPA7_3584), PSPA7_5495.
Step 4: 5'-Methylthioadenosine => 5-Methylthio-D-ribose. Reaction R01401. No gene is listed for this step.
Step 5: 5-Methylthio-D-ribose => S-Methyl-5-thio-D-ribose 1-phosphate. Reaction R04143. No gene is listed for this step.
  Alternative to steps 4-5: 5'-Methylthioadenosine => S-Methyl-5-thio-D-ribose 1-phosphate. 5'-Methylthioadenosine + Orthophosphate <=> Adenine + S-Methyl-5-thio-D-ribose 1-phosphate (R01402, EC 2.4.2.28). Catalysed by purine-nucleoside/S-methyl-5'-thioadenosine phosphorylase / adenosine deaminase: PSPA7_3857, PSPA7_5182.
Step 6: S-Methyl-5-thio-D-ribose 1-phosphate <=> S-Methyl-5-thio-D-ribulose 1-phosphate (R04420, EC 5.3.1.23). Catalysed by methylthioribose-1-phosphate isomerase: mtnA (PSPA7_1960).
Step 7: S-Methyl-5-thio-D-ribulose 1-phosphate => 2,3-Diketo-5-methylthiopentyl-1-phosphate. S-Methyl-5-thio-D-ribulose 1-phosphate <=> 2,3-Diketo-5-methylthiopentyl-1-phosphate + H2O (R07392, EC 4.2.1.109). Catalysed by methylthioribulose-1-phosphate dehydratase: mtnB (PSPA7_3589).
Step 8: 2,3-Diketo-5-methylthiopentyl-1-phosphate => 2-Hydroxy-3-keto-5-methylthiopentenyl-1-phosphate. Reaction R07393. No gene is listed for this step.
Step 9: 2-Hydroxy-3-keto-5-methylthiopentenyl-1-phosphate => 1,2-Dihydroxy-5-(methylthio)pent-1-en-3-one. Reaction R07394. No gene is listed for this step.
  Alternative to steps 8-9: 2,3-Diketo-5-methylthiopentyl-1-phosphate => 1,2-Dihydroxy-5-(methylthio)pent-1-en-3-one. 2,3-Diketo-5-methylthiopentyl-1-phosphate + H2O <=> 1,2-Dihydroxy-5-(methylthio)pent-1-en-3-one + Orthophosphate (R07395, EC 3.1.3.77). Catalysed by enolase-phosphatase E1: mtnC (PSPA7_3587).
Step 10: 1,2-Dihydroxy-5-(methylthio)pent-1-en-3-one => 4-Methylthio-2-oxobutanoic acid. 1,2-Dihydroxy-5-(methylthio)pent-1-en-3-one + Oxygen <=> 4-Methylthio-2-oxobutanoic acid + Formate (R07364, EC 1.13.11.54). Catalysed by 1,2-dihydroxy-3-keto-5-methylthiopentene dioxygenase: PSPA7_3588.
Step 11: 4-Methylthio-2-oxobutanoic acid => L-Methionine. 4-Methylthio-2-oxobutanoic acid + L-Glutamate <=> L-Methionine + 2-Oxoglutarate (R07396, EC 2.6.1.57). Catalysed by aromatic-amino-acid transaminase: PSPA7_1989.

## Reaction sequence 2
Step 1: L-Methionine => S-Adenosyl-L-methionine. Reaction R00177 (metK), as in step 1 of reaction sequence 1.
Step 2: S-Adenosyl-L-methionine => S-Adenosyl-L-homocysteine. S-Adenosyl-L-methionine + DNA cytosine <=> S-Adenosyl-L-homocysteine + 5-Methylcytosine in DNA (R04858, EC 2.1.1.37). Catalysed by DNA (cytosine-5)-methyltransferase 1: PSPA7_2521.
Step 3: S-Adenosyl-L-homocysteine => L-Homocysteine. S-Adenosyl-L-homocysteine + H2O <=> Adenosine + L-Homocysteine (R00192, EC 3.13.2.1). Catalysed by adenosylhomocysteinase: ahcY (PSPA7_0532).
Step 4: L-Serine + L-Homocysteine => L-Cystathionine. L-Serine + L-Homocysteine <=> L-Cystathionine + H2O (R01290, EC 4.2.1.22). Catalysed by cystathionine beta-synthase: PSPA7_0499.

## Reaction sequence 3 (genes listed for only part of it)
Step 1: L-Aspartate => 4-Phospho-L-aspartate. ATP + L-Aspartate <=> ADP + 4-Phospho-L-aspartate (R00480, EC 2.7.2.4). Catalysed by aspartate kinase: PSPA7_4611.
Step 2: 4-Phospho-L-aspartate => L-Aspartate 4-semialdehyde. L-Aspartate 4-semialdehyde + Orthophosphate + NADP+ <=> 4-Phospho-L-aspartate + NADPH + H+ (R02291, EC 1.2.1.11). Catalysed by aspartate-semialdehyde dehydrogenase: asd (PSPA7_2016).
Step 3: L-Aspartate 4-semialdehyde <=> L-Homoserine. L-Homoserine + NAD+ <=> L-Aspartate 4-semialdehyde + NADH + H+ (R01773, EC 1.1.1.3). Catalysed by homoserine dehydrogenase: hom (PSPA7_1383). Alternatively: L-Homoserine + NADP+ <=> L-Aspartate 4-semialdehyde + NADPH + H+ (R01775, EC 1.1.1.3). Catalysed by homoserine dehydrogenase: hom.
Step 4: L-Homoserine <=> O-Succinyl-L-homoserine. Succinyl-CoA + L-Homoserine <=> CoA + O-Succinyl-L-homoserine (R01777, EC 2.3.1.46). Catalysed by homoserine O-acetyltransferase/O-succinyltransferase: metX (PSPA7_0489).
Step 5: O-Succinyl-L-homoserine => L-Cystathionine. Reaction R03260. No gene is listed for this step.
Step 6: From the product of step 3: L-Homoserine => O-Phospho-L-homoserine. Reaction R01771. No gene is listed for this step.
Step 7: O-Phospho-L-homoserine => L-Cystathionine. Reaction R13363. No gene is listed for this step.
Step 8: L-Cystathionine => L-Homocysteine. Reaction R01286. No gene is listed for this step.
Step 9: L-Homocysteine => L-Methionine. 5-Methyltetrahydrofolate + L-Homocysteine <=> Tetrahydrofolate + L-Methionine (R00946, EC 2.1.1.13). Catalysed by 5-methyltetrahydrofolate--homocysteine methyltransferase: metH (PSPA7_3449). Alternatively: 5-Methyltetrahydropteroyltri-L-glutamate + L-Homocysteine <=> Tetrahydropteroyltri-L-glutamate + L-Methionine (R04405, EC 2.1.1.14). Catalysed by 5-methyltetrahydropteroyltriglutamate--homocysteine methyltransferase: metE (PSPA7_1556).

## Further reactions
  L-Cystathionine <=> L-Cysteine. L-Cystathionine + H2O <=> L-Cysteine + Ammonia + 2-Oxobutanoate (R01001, EC 4.4.1.1). Catalysed by cystathionine gamma-lyase: PSPA7_0500.
  L-Serine <=> O-Acetyl-L-serine. L-Serine + Acetyl-CoA <=> O-Acetyl-L-serine + CoA (R00586, EC 2.3.1.30). Catalysed by serine O-acetyltransferase: PSPA7_1297.
  Methanethiol => L-Methionine. O-Acetyl-L-homoserine + Methanethiol <=> L-Methionine + Acetate (R00651, EC 2.5.1.49). Catalysed by O-acetylhomoserine (thiol)-lyase: metY (PSPA7_5762).
  5'-Methylthioadenosine => 5'-S-Methyl-5'-thioinosine. 5'-Methylthioadenosine + H2O <=> 5'-S-Methyl-5'-thioinosine + Ammonia (R09660, EC 3.5.4.31). Catalysed by 5-methylthioadenosine/S-adenosylhomocysteine deaminase: PSPA7_1959.
  5'-S-Methyl-5'-thioinosine => S-Methyl-5-thio-D-ribose 1-phosphate. 5'-S-Methyl-5'-thioinosine + Orthophosphate <=> Hypoxanthine + S-Methyl-5-thio-D-ribose 1-phosphate (R09668, EC 2.4.2.44). Catalysed by 5'-methylthioinosine phosphorylase: mtnP (PSPA7_2155).
  S-Adenosyl-L-methionine => N-Acyl-L-homoserine lactone + 5'-Methylthioadenosine. Acyl-[acyl-carrier protein] + S-Adenosyl-L-methionine <=> Acyl-carrier protein + 5'-Methylthioadenosine + N-Acyl-L-homoserine lactone (R08940, EC 2.3.1.184). Catalysed by acyl homoserine lactone synthase: lasI (PSPA7_3897); acyl homoserine lactone synthase: rhlL (PSPA7_1650).
  1,2-Dihydroxy-5-(methylthio)pent-1-en-3-one => 3-(Methylthio)propanoate. 1,2-Dihydroxy-5-(methylthio)pent-1-en-3-one + Oxygen <=> 3-(Methylthio)propanoate + Formate + CO (R07363, EC 1.13.11.53). Catalysed by 1,2-dihydroxy-3-keto-5-methylthiopentene dioxygenase: PSPA7_3588.
  S-Inosyl-L-homocysteine => S-Adenosyl-L-homocysteine. S-Adenosyl-L-homocysteine + H2O <=> S-Inosyl-L-homocysteine + Ammonia (R00193, EC 3.5.4.28). Catalysed by 5-methylthioadenosine/S-adenosylhomocysteine deaminase: PSPA7_1959.
  L-Homoserine => O-Acetyl-L-homoserine. Acetyl-CoA + L-Homoserine <=> CoA + O-Acetyl-L-homoserine (R01776, EC 2.3.1.31). Catalysed by homoserine O-acetyltransferase/O-succinyltransferase: metX.
  O-Acetyl-L-homoserine => L-Homocysteine. O-Acetyl-L-homoserine + Hydrogen sulfide <=> L-Homocysteine + Acetate (R01287, EC 2.5.1.49). Catalysed by O-acetylhomoserine (thiol)-lyase: metY.
  O-Acetyl-L-homoserine => L-Homocysteine. O-Acetyl-L-homoserine + Thiosulfate + Thioredoxin + H+ <=> L-Homocysteine + Sulfite + Thioredoxin disulfide + Acetate (R02026). Catalysed by O-acetylhomoserine (thiol)-lyase: metY.
  2-Oxobutanoate <=> (S)-2-Aminobutanoate. (S)-2-Aminobutanoate + 2-Oxoglutarate <=> 2-Oxobutanoate + L-Glutamate (R10991, EC 2.6.1.42). Catalysed by branched-chain amino acid aminotransferase: ilvE (PSPA7_5748).
  (S)-2-Aminobutanoate => gamma-L-Glutamyl-L-2-aminobutyrate. ATP + L-Glutamate + (S)-2-Aminobutanoate <=> ADP + Orthophosphate + gamma-L-Glutamyl-L-2-aminobutyrate (R10993, EC 6.3.2.2). Catalysed by glutamate---cysteine ligase: gshA (PSPA7_5948).
  O-Succinyl-L-homoserine => L-Homocysteine. O-Succinyl-L-homoserine + Hydrogen sulfide <=> L-Homocysteine + Succinate (R01288, EC 2.5.1.-). Catalysed by O-succinylhomoserine sulfhydrylase: metZ (PSPA7_2026).
  L-Cysteine <=> Pyruvate. L-Cysteine + H2O <=> Hydrogen sulfide + Pyruvate + Ammonia (R00782, EC 4.4.1.1, 4.4.1.28). Catalysed by cystathionine gamma-lyase: PSPA7_0500; L-cysteine desulfidase: PSPA7_4317.
  3-Sulfino-L-alanine => 3-Sulfinylpyruvate. 3-Sulfino-L-alanine + 2-Oxoglutarate <=> 3-Sulfinylpyruvate + L-Glutamate (R02619, EC 2.6.1.1). Catalysed by aspartate aminotransferase: phhC (PSPA7_4646).
  Mercaptopyruvate => Pyruvate. Mercaptopyruvate + Thioredoxin <=> Hydrogen sulfide + Pyruvate + Thioredoxin disulfide (R03105, EC 2.8.1.2). Catalysed by thiosulfate/3-mercaptopyruvate sulfurtransferase: PSPA7_4099, rhdA (PSPA7_5685).
  L-Cysteine <=> Mercaptopyruvate. L-Cysteine + 2-Oxoglutarate <=> Mercaptopyruvate + Glutamate (R00896, EC 2.6.1.1). Catalysed by aspartate aminotransferase: phhC.
  L-Cysteate <=> 3-Sulfopyruvate. L-Cysteate + 2-Oxoglutarate <=> 3-Sulfopyruvate + L-Glutamate (R02433, EC 2.6.1.1). Catalysed by aspartate aminotransferase: phhC.
  L-Cystine => Thiocysteine. L-Cystine + H2O <=> Pyruvate + Ammonia + Thiocysteine (R02408, EC 4.4.1.1). Catalysed by cystathionine gamma-lyase: PSPA7_0500.
  L-Serine => Dehydroalanine. L-Serine <=> Dehydroalanine + H2O (R00590, EC 4.3.1.17). Catalysed by L-serine dehydratase: sdaA2 (PSPA7_2808), sdaA1 (PSPA7_6165).
  O-Phospho-L-serine <=> 3-Phosphonooxypyruvate. O-Phospho-L-serine + 2-Oxoglutarate <=> 3-Phosphonooxypyruvate + L-Glutamate (R04173, EC 2.6.1.52). Catalysed by phosphoserine aminotransferase: serC (PSPA7_1962).
  3-Phosphonooxypyruvate <=> 3-Phospho-D-glycerate. 3-Phospho-D-glycerate + NAD+ <=> 3-Phosphonooxypyruvate + NADH + H+ (R01513, EC 1.1.1.95). Catalysed by D-3-phosphoglycerate dehydrogenase / 2-oxoglutarate reductase: serA (PSPA7_0409).
  O-Acetyl-L-serine => S-Sulfo-L-cysteine. O-Acetyl-L-serine + Thiosulfate <=> S-Sulfo-L-cysteine + Acetate (R03132, EC 2.5.1.144). Catalysed by S-sulfo-L-cysteine synthase (O-acetyl-L-serine-dependent): cysM (PSPA7_4578).
  L-Methionine S-oxide => L-Methionine. L-Methionine + Thioredoxin disulfide + H2O <=> L-Methionine S-oxide + Thioredoxin (R02025, EC 1.8.4.14). Catalysed by L-methionine (R)-S-oxide reductase: PSPA7_2333.

## Other genes on the map
  cysK (PSPA7_3986): cysteine synthase

Name of this pathway: Cysteine and methionine metabolism - Pseudomonas paraeruginosa PA7
KEGG pathway pap00270
Class: Metabolism > Amino acid metabolism

## Modules complete in this genome
  Cysteine biosynthesis, serine => cysteine (M00021)
  Methionine degradation (M00035)
  Methionine salvage pathway (M00034)
  Cysteine biosynthesis, homocysteine + serine => cysteine (M00338)
